A KEGG organism pathway
Organism: Moraxella nasovis (Prokaryotes > Bacteria > other Gammaproteobacteria > Moraxella)
Derived from the reference map by orthology, which does not show that the pathway is active here.

Reactions
* Palmitoyl-CoA => Hexadecanoic acid. Palmitoyl-CoA + H2O <=> CoA + Hexadecanoic acid (R01274, EC 3.1.2.20). Catalysed by acyl-CoA thioesterase II: LU293_05320.
* Stearoyl-CoA => Oleoyl-CoA. Stearoyl-CoA + 2 Ferrocytochrome b5 + Oxygen + 2 H+ <=> Oleoyl-CoA + 2 Ferricytochrome b5 + 2 H2O (R02222, EC 1.14.19.1). Catalysed by stearoyl-CoA desaturase (Delta-9 desaturase): LU293_07085.
* Palmitoyl-CoA => Palmitoleoyl-CoA. Palmitoyl-CoA + 2 Ferrocytochrome b5 + Oxygen + 2 H+ <=> Palmitoleoyl-CoA + 2 Ferricytochrome b5 + 2 H2O (R12173, EC 1.14.19.1). Catalysed by stearoyl-CoA desaturase (Delta-9 desaturase): LU293_07085.

Name of this pathway: Biosynthesis of unsaturated fatty acids - Moraxella nasovis
KEGG pathway mns01040
Class: Metabolism > Lipid metabolism
